L-lysine biosynthesis via DAP pathway in Rhodnius prolixus

Class: Amino-acid biosynthesis. Proteins placed by automatic annotation (unreviewed entries).

Sub-pathway: (S)-tetrahydrodipicolinate from L-aspartate
Step 1 of 4: aspartate kinase (EC 2.7.2.4); homoserine dehydrogenase (EC 1.1.1.3). Genes: RPRC012609 (T1I8I7)
  L-aspartate + ATP = 4-phospho-L-aspartate + ADP [RHEA:23776]
  L-homoserine + NADP(+) = L-aspartate 4-semialdehyde + NADPH + H(+) [RHEA:15761]
Step 3 of 4: 4-hydroxy-tetrahydrodipicolinate synthase (EC 4.3.3.7). Genes: RPRC002281 (T1HE09)
  L-aspartate 4-semialdehyde + pyruvate = (2S,4S)-4-hydroxy-2,3,4,5-tetrahydrodipicolinate + H2O + H(+) [RHEA:34171]
